Pathway: Sulfur relay system - Brucella pinnipedialis B2/94
KEGG pathway bpp04122
Organism: Brucella pinnipedialis B2/94 (Prokaryotes > Bacteria > Alphaproteobacteria > Brucella)
Projected from a reference pathway through KEGG orthologs, so not all of it need apply to this organism.
Class: Genetic Information Processing > Folding, sorting and degradation

## Interactions and regulation (reference wiring, genes placed by orthology)
- nifS activates BPI_I1098 [TST].
- nifS activates sirA.
- moaD binds moeB.
- moaD activates moaE.
- nifS activates moeB.

## Genes
- nifS (BPI_I969): cysteine desulfurase [K04487; EC 2.8.1.7]
- BPI_I1098: thiosulfate sulfurtransferase [K01011; EC 2.8.1.1, 2.8.1.2]
- sirA (BPI_I2092): SirA transcriptional regulator [K04085; EC 2.8.1.-]
- trmU (BPI_I1644): tRNA (5-methylaminomethyl-2-thiouridylate)-methyltransferase [K00566; EC 2.8.1.13]
- moaE (BPI_I729): molybdopterin converting factor, subunit 2 [K03635; EC 2.8.1.12]
- moaA (BPI_I994): molybdenum cofactor biosynthesis protein A [K03639; EC 4.1.99.22]
- moaD (BPI_I730): molybdopterin converting factor, subunit 1 [K03636]
- moeB (BPI_I4): molybdopterin biosynthesis protein MoeB [K21029; EC 2.7.7.80]
- moaC (BPI_I1189): molybdenum cofactor biosynthesis protein C [K03637; EC 4.6.1.17]
- mogA (BPI_II479): molybdenum cofactor biosynthesis protein [K03831; EC 2.7.7.75]
- thiS (BPI_I217): thiamine biosynthesis protein ThiS [K03154]
